EMBL GEMs Staphylococcus lutrae ATCC 700373: Alternate Carbon Metabolism
Organism: Staphylococcus lutrae ATCC 700373
57 reactions and 47 genes.
The model file names no subsystems; reactions are grouped by the subsystem or pathway that their identifiers have in BiGG, VMH, KEGG or MetaCyc, so a group may be only a fragment of its pathway.

- N-Acetylneuraminate → N-Acetyl-D-mannosamine + Pyruvate in the cytosol. N-Acetylneuraminate lyase (EC 4.1.3.3), encoded by WP_085238076.1.
- N-Acetyl-D-mannosamine + ATP → N-Acetyl-D-mannosamine 6-phosphate + ADP + H+ in the cytosol. N-acetyl-D-mannosamine kinase (EC 2.7.1.60), encoded by WP_085236917.1 or WP_085237762.1.
- N-Acetyl-D-mannosamine 6-phosphate ⇌ N-Acetyl-D-glucosamine 6-phosphate in the cytosol. N-acetylmannosamine 6-phosphate epimerase (EC 5.1.3.9), encoded by WP_085237594.1.
- N-Acetyl-D-glucosamine 6-phosphate + H2O → Acetate + D-Glucosamine 6-phosphate in the cytosol. N-acetylglucosamine-6-phosphate deacetylase (EC 3.5.1.25), encoded by WP_085237285.1.
- D-Glucosamine 6-phosphate + H2O → D-Fructose 6-phosphate + Ammonium in the cytosol. Glucosamine-6-phosphate deaminase (EC 3.5.99.6), encoded by WP_085236431.1 or WP_085237595.1.
- D-Fructose 6-phosphate + H2O → D-Fructose + Phosphate in the cytosol. D-fructose 6-phosphate phosphatase, encoded by WP_085237875.1 or WP_085238227.1.
- ATP + D-Fructose → ADP + D-Fructose 6-phosphate + H+ in the cytosol. Hexokinase (D-fructose:ATP) (EC 2.7.1.4), no gene assigned.
- D-Mannitol 1-phosphate + NAD+ ⇌ D-Fructose 6-phosphate + H+ + NADH in the cytosol. Mannitol-1-phosphate 5-dehydrogenase (EC 1.1.1.17), encoded by WP_085236801.1.
- D-Mannose 6-phosphate ⇌ D-Fructose 6-phosphate in the cytosol. Mannose-6-phosphate isomerase (EC 5.3.1.8), encoded by WP_085236794.1.
- Adenosine + H2O → Adenine + D-Ribose in the cytosol. Adenosine hydrolase (EC 3.2.2.8), encoded by WP_085237178.1.
- ATP + D-Ribose → ADP + H+ + Alpha-D-Ribose 5-phosphate in the cytosol. Ribokinase (EC 2.7.1.15), encoded by WP_085237216.1.
- Alpha-D-Ribose 1-phosphate ⇌ Alpha-D-Ribose 5-phosphate in the cytosol. Phosphopentomutase (EC 5.4.2, 5.4.2.2, 5.4.2.7), encoded by WP_085237150.1.
- H2O + Alpha-D-Ribose 5-phosphate → Phosphate + D-Ribose in the cytosol. Ribose 5-phosphate phosphatase, encoded by WP_085237875.1 or WP_085238227.1.
- Methanol + NAD+ ⇌ Formaldehyde + H+ + NADH in the cytosol. Alcohol dehydrogenase (methanol) (EC 1.1.1.244), encoded by WP_085237264.1.
- D Arabinose ⇌ D-Ribulose in the cytosol. L-fucose isomerase (EC 5.3.1.3), encoded by WP_085237084.1 or WP_085238195.1.
- L-ascorbate-6-phosphate + H2O → 3-keto-L-gulonate-6-phosphate + H+ in the cytosol. L-ascorbate 6-phosphate lactonase (EC 3.1.1.-), encoded by WP_085236359.1.
- 3-keto-L-gulonate-6-phosphate + H+ → CO2 + L-Xylulose 5-phosphate in the cytosol. 3-keto-L-gulonate 6-phosphate decarboxylase (EC 4.1.1.85), encoded by WP_085236351.1.
- L-Xylulose 5-phosphate → L-Ribulose 5-phosphate in the cytosol. L-xylulose 5-phosphate 3-epimerase (EC 5.1.3.22), encoded by WP_085236346.1 or WP_085236349.1.
- L-Ribulose 5-phosphate ⇌ D-Xylulose 5-phosphate in the cytosol. L-ribulose-phosphate 4-epimerase (EC 5.1.3.4), encoded by WP_085236346.1.
- Butanal + H2O + Ferredoxin (oxidized form 4:2) ⇌ Butyrate (n-C4:0) + 3 H+ + Ferredoxin (reduced form 4:2) in the cytosol. Butyraldehyde:ferredoxin oxidoreductase, no gene assigned.
- 2-Oxobutanoate + CoA + Ferredoxin (oxidized form 4:2) ⇌ CO2 + H+ + Propanoyl-CoA + Ferredoxin (reduced form 4:2) in the cytosol. Pyruvate synthase, no gene assigned.
- 4-Methyl-2-oxopentanoate + CoA + Ferredoxin (oxidized form 4:2) ⇌ CO2 + H+ + Isovaleryl-CoA + Ferredoxin (reduced form 4:2) in the cytosol. 4-methyl-2-oxopentaoate dehydrogenase (ferredoxin), no gene assigned.
- (S)-3-Methyl-2-oxopentanoate + CoA + Ferredoxin (oxidized form 4:2) ⇌ CO2 + H+ + 2-Methylbutanoyl-CoA + Ferredoxin (reduced form 4:2) in the cytosol. 3-methyl-2-oxopentanoate dehydrogenase (ferredoxin), no gene assigned.
- Cytidine + H2O → Cytosine + D-Ribose in the cytosol. Cytidine hydrolase (EC 3.2.2.8), encoded by WP_085237178.1.
- ATP + Deoxyribose → 2-Deoxy-D-ribose 5-phosphate + ADP + H+ in the cytosol. Deoxyribokinase (EC 2.7.1.15), encoded by WP_085237216.1.
- 2-Deoxy-D-ribose 5-phosphate → Acetaldehyde + Glyceraldehyde 3-phosphate in the cytosol. Deoxyribose-phosphate aldolase (EC 4.1.2.4), encoded by WP_085237151.1.
- Acetaldehyde + H2O + NAD+ → Acetate + 2 H+ + NADH in the cytosol. Aldehyde dehydrogenase (acetaldehyde, NAD) (EC 1.2.1.5), encoded by WP_085236608.1 and WP_085237036.1.
- D-Tagatose 1,6-biphosphate ⇌ Dihydroxyacetone phosphate + Glyceraldehyde 3-phosphate in the cytosol. Tagatose-bisphosphate aldolase (EC 4.1.2.40), encoded by WP_085236832.1.
- Dihydroxyacetone phosphate + H2O → Dihydroxyacetone + Phosphate in the cytosol. Alkaline phosphatase (EC 3.1.3.2), encoded by WP_085237169.1.
- L-Fuculose 1-phosphate ⇌ Dihydroxyacetone phosphate + L-Lactaldehyde in the cytosol. L-fuculose 1-phosphate aldolase (EC 4.1.2.17), encoded by WP_085237083.1.
- H2O + L-Lactaldehyde + NAD+ → 2 H+ + L-Lactate + NADH in the cytosol. Lactaldehyde dehydrogenase (EC 1.2.1.22), encoded by WP_085237080.1.
- 2-Deoxy-D-ribose 1-phosphate ⇌ 2-Deoxy-D-ribose 5-phosphate in the cytosol. Phosphopentomutase 2 (deoxyribose) (EC 5.4.2.7), encoded by WP_085237150.1.
- L-Fucose ⇌ L-fuculose in the cytosol. L-fucose isomerase (EC 5.3.1.3), encoded by WP_085237084.1.
- ATP + L-fuculose → ADP + L-Fuculose 1-phosphate + H+ in the cytosol. L-fuculokinase (EC 2.7.1.51), no gene assigned.
- H2O + Sucrose 6-phosphate → D-Fructose + D-Glucose 6-phosphate in the cytosol. Beta-fructofuranosidase (EC 3.2.1.26), encoded by WP_085236670.1.
- D-Glucose 1-phosphate ⇌ D-Glucose 6-phosphate in the cytosol. Phosphoglucomutase (EC 5.4.2.5), encoded by WP_085236802.1.
- ATP + D-Fructose 1-phosphate → ADP + D-Fructose 1,6-bisphosphate + H+ in the cytosol. Fructose-1-phosphate kinase (EC 2.7.1.56), encoded by WP_085237709.1.
- D-Glucarate → 5-Dehydro-4-deoxy-D-glucarate + H2O in the cytosol. Glucarate dehydratase (EC 4.2.1.40), no gene assigned.
- 5-Dehydro-4-deoxy-D-glucarate → 2-Hydroxy-3-oxopropanoate + Pyruvate in the cytosol. 5-dehydro-4-deoxyglucarate aldolase (EC 4.1.2.20), encoded by WP_085237655.1.
- Hydroxypyruvate ⇌ 2-Hydroxy-3-oxopropanoate in the cytosol. Hydroxypyruvate isomerase (EC 5.3.1.22), no gene assigned.
- Galactitol 1-phosphate + NAD+ ⇌ H+ + NADH + D-Tagatose 6-phosphate in the cytosol. Galactitol-1-phosphate dehydrogenase (EC 1.1.1.251, 1.1.1.), encoded by WP_085237280.1.
- ATP + D-Tagatose 6-phosphate → ADP + H+ + D-Tagatose 1,6-biphosphate in the cytosol. Phosphofructokinase (EC 2.7.1.56), encoded by WP_085237291.1.
- H+ + Hydroxypyruvate + NADH → (R)-Glycerate + NAD+ in the cytosol. Hydroxypyruvate reductase (NADH) (EC 1.1.1.81), encoded by WP_085236933.1 or WP_085237843.1.
- H+ + Hydroxypyruvate + NADPH → (R)-Glycerate + NADP+ in the cytosol. Hydroxypyruvate reductase (NADPH) (EC 1.1.1.81), encoded by WP_085237843.1.
- Myo-Inositol + NADP+ ⇌ H+ + NADPH + 2-Inosose in the cytosol. Ketoinositol reductase, encoded by WP_085237190.1.
- H2O + Lactose → D-Galactose + D-Glucose in the cytosol. B-galactosidase (EC 3.2.1.23), encoded by WP_085237179.1.
- ATP + D-Galactose ⇌ ADP + Alpha-D-Galactose 1-phosphate + H+ in the cytosol. Galactokinase (EC 2.7.1.6), encoded by WP_085236912.1.
- 2-Phosphoglycolate + H2O → Glycolate + Phosphate in the cytosol. Phosphoglycolate phosphatase (EC 3.1.3.18), encoded by WP_085236955.1 or WP_085237576.1 or WP_085237634.1.
- D-Mannose 1-phosphate ⇌ D-Mannose 6-phosphate in the cytosol. Phosphomannomutase (EC 5.4.2.8), encoded by WP_085237950.1.
- H2O + D-Mannose 6-phosphate → D-Mannose + Phosphate in the cytosol. Mannose 6-phosphate phosphatase, encoded by WP_085237875.1 or WP_085238227.1.
- ATP + D-Mannose → ADP + H+ + D-Mannose 6-phosphate in the cytosol. Hexokinase (D-mannose:ATP) (EC 2.7.1.7), no gene assigned.
- H2O + Sucrose → D-Fructose + D-Glucose in the cytosol. Sucrose hydrolyzing enzyme (EC 3.2.1.48), encoded by WP_085236670.1.
- H2O + Alpha,alpha'-Trehalose 6-phosphate → D-Glucose 6-phosphate + D-Glucose in the cytosol. Trehalose-6-phosphate hydrolase (EC 3.2.1.93), encoded by WP_085237495.1.
- UDPglucose ⇌ UDPgalactose in the cytosol. UDPglucose 4-epimerase (EC 5.1.3.2), encoded by WP_085236911.1 or WP_085237121.1.
- H2O + Uridine → D-Ribose + Uracil in the cytosol. Uridine hydrolase (EC 3.2.2.3), encoded by WP_085237178.1.
- Glycerol 3-phosphate + H2O → Glycerol + Phosphate in the cytosol. Glycerol-3-phosphatase (EC 3.1.3.21), encoded by WP_085237875.1 or WP_085238227.1.
- ATP + Glycerol → ADP + Glycerol 3-phosphate + H+ in the cytosol. Glycerol kinase (EC 2.7.1.30), encoded by WP_085238200.1.

Genes: WP_085238076.1, WP_085237178.1, WP_085237285.1, WP_085237264.1, WP_085236608.1, WP_085237036.1, WP_085237169.1, WP_085237594.1, WP_085236917.1, WP_085237762.1, WP_085237084.1, WP_085238195.1, WP_085236359.1, WP_085237216.1, WP_085237151.1, WP_085237875.1, WP_085238227.1, WP_085237083.1, WP_085236670.1, WP_085237709.1, WP_085236431.1, WP_085237595.1, WP_085236912.1, WP_085237655.1, WP_085237280.1, WP_085238200.1, WP_085236933.1, WP_085237843.1, WP_085237190.1, WP_085236351.1, WP_085237179.1, WP_085237080.1, WP_085236801.1, WP_085236794.1, WP_085237291.1, WP_085236955.1, WP_085237576.1, WP_085237634.1, WP_085236802.1, WP_085237950.1, WP_085237150.1, WP_085236346.1, WP_085236832.1, WP_085237495.1, WP_085236911.1, WP_085237121.1, WP_085236349.1